A KEGG organism pathway
Organism: Variovorax boronicumulans (Prokaryotes > Bacteria > Betaproteobacteria > Variovorax)
Derived from the reference map by orthology, which does not show that the pathway is active here.

Reactions:
* Homogentisate => 4-Maleylacetoacetate. Homogentisate + Oxygen <=> 4-Maleylacetoacetate (R02519, EC 1.13.11.5). Catalysed by homogentisate 1,2-dioxygenase: CKY39_01680.
* 4-Maleylacetoacetate <=> 4-Fumarylacetoacetate (R03181, EC 5.2.1.2). Catalysed by maleylacetoacetate isomerase: maiA (CKY39_21130).
* 4-Fumarylacetoacetate => Fumarate + Acetoacetate. Acetoacetate + Fumarate <=> 4-Fumarylacetoacetate + H2O (R01364, EC 3.7.1.2). Catalysed by fumarylacetoacetase: fahA (CKY39_00580), fahA (CKY39_01670); fumarylacetoacetate (FAA) hydrolase: CKY39_29620.
* Acrylonitrile => Acrylamide. Acrylamide <=> Acrylonitrile + H2O (R05379, EC 4.2.1.84). Catalysed by nitrile hydratase subunit alpha: nthA (CKY39_11435); nitrile hydratase subunit beta: nthB (CKY39_11440).
* Acrylamide => Acrylic acid. Acrylic acid + Ammonia <=> Acrylamide + H2O (R05551, EC 3.5.1.4). Catalysed by amidase: amiE (CKY39_00745), CKY39_02500, CKY39_04095, CKY39_06870, CKY39_10800, CKY39_27750, CKY39_28310.
* 2-Hydroxy-6-oxoocta-2,4,7-trienoate => Acrylic acid + 2-Hydroxy-2,4-pentadienoate. 2-Hydroxy-6-oxoocta-2,4,7-trienoate + H2O <=> 2-Hydroxy-2,4-pentadienoate + Acrylic acid (R05362, EC 3.7.1.9). Catalysed by 2-hydroxymuconate-semialdehyde hydrolase: CKY39_28510.
* Phenylacetaldehyde => Phenylacetic acid. Phenylacetaldehyde + NAD+ + H2O <=> Phenylacetic acid + NADH + H+ (R02536, EC 1.2.1.39). Catalysed by phenylacetaldehyde dehydrogenase: CKY39_03555.
* Phenylacetonitrile => 2-Phenylacetamide. Phenylacetonitrile + H2O <=> 2-Phenylacetamide (R07854, EC 4.2.1.84). Catalysed by nitrile hydratase subunit alpha: nthA; nitrile hydratase subunit beta: nthB.
* 2-Phenylacetamide => Phenylacetic acid. 2-Phenylacetamide + H2O <=> Phenylacetic acid + Ammonia (R02540, EC 3.5.1.4). Catalysed by amidase: amiE, CKY39_02500, CKY39_04095, CKY39_06870, CKY39_10800, CKY39_27750, CKY39_28310.
* Phenylacetonitrile => Phenylacetic acid. Phenylacetonitrile + 2 H2O <=> Phenylacetic acid + Ammonia (R07855, EC 3.5.5.1). Catalysed by nitrilase: CKY39_15765, CKY39_21885.

Compounds on the reference map, across all species:
Fumarate; Acetoacetate; (S)-Lactate; Acrylic acid; Homogentisate; 2-Hydroxy-2,4-pentadienoate; Phenylacetaldehyde; Lactoyl-CoA; Propenoyl-CoA; 4-Maleylacetoacetate; 4-Fumarylacetoacetate; Acrylamide; Acrylonitrile; 2-Phenylacetamide; 3-Hydroxyphenylacetate; 2-Hydroxyphenylacetate; Styrene; Styrene-cis-2,3-dihydrodiol; 3-Vinylcatechol; Phenylacetic acid; 2-Hydroxy-6-oxoocta-2,4,7-trienoate; Phenylacetonitrile; (Z)-Phenylacetaldehyde oxime; (S)-2-Phenyloxirane

The pathway described above: Styrene degradation - Variovorax boronicumulans
KEGG pathway vbo00643
Class: Metabolism > Xenobiotics biodegradation and metabolism

Related pathways:
* Citrate cycle (TCA cycle); Phenylalanine metabolism; Benzoate degradation; Pyruvate metabolism; Propanoate metabolism; Ethylbenzene degradation
